Organism: Clostridium vincentii. Proteins placed by automatic annotation (unreviewed entries).

Other members. Genes: mtnN (CLVI_29700, A0A2T0BA79)

Pathway: L-methionine biosynthesis via salvage pathway (amino-acid biosynthesis) in Clostridium vincentii.
